Organism: Nocardioides silvaticus. Proteins placed by automatic annotation (unreviewed entries).

Other members. Genes: glgB (DJ010_16960, A0A316TH83)

Pathway: glycogen biosynthesis (glycan biosynthesis) in Nocardioides silvaticus.
